Clusters of the STRING functional association network
Organism: Malus domestica

Plastid-encoded plastid RNA polymerase complex, and Thioredoxin-like protein CITRX, chloroplastic: DVH24_039531, DVH24_039750, DVH24_040594, DVH24_017516, DVH24_021169, DVH24_015872, DVH24_008789, DVH24_011251, DVH24_030373, DVH24_006483, DVH24_022392
Plastid-encoded plastid RNA polymerase complex, and Thioredoxin-like protein CITRX, chloroplastic: DVH24_039750, DVH24_040594, DVH24_015872, DVH24_011251, DVH24_030373
Ribokinase-like: DVH24_036063, DVH24_013158, DVH24_042303, DVH24_014123, DVH24_026627, DVH24_022376
Mixed, incl. Protein PEP-related development arrested 1, and Thioredoxin-like fold domain-containing protein MRL7/MRL7L: DVH24_007064, DVH24_042643, DVH24_028497, DVH24_028754, DVH24_013729, DVH24_024600, DVH24_025070, DVH24_010278, DVH24_010566, DVH24_025715, DVH24_022715
Protein PEP-related development arrested 1, and Thioredoxin-like fold domain-containing protein MRL7/MRL7L: DVH24_028497, DVH24_028754, DVH24_013729, DVH24_010278, DVH24_010566, DVH24_025715
Glycoside hydrolase, family 35, and Carbohydrate kinase PfkB: DVH24_012943, DVH24_034206, DVH24_021761, DVH24_034540, DVH24_021031, DVH24_010665, DVH24_010361, DVH24_003013, DVH24_025911, DVH24_014578
Glycosyl hydrolases family 35, and Glycoside hydrolase, family 35: DVH24_034206, DVH24_021031, DVH24_003013, DVH24_025911, DVH24_014578
Mixed, incl. Protein PLASTID REDOX INSENSITIVE 2, and Regulation of protein localization to cell surface: DVH24_027627, DVH24_040808, DVH24_036477, DVH24_005699, DVH24_008987
Mixed, incl. Protein of unknown function DUF1639, and Small MutS-related domain: DVH24_007436, DVH24_037379, DVH24_012455, DVH24_016497, DVH24_001637, DVH24_002016, DVH24_040443, DVH24_004470, DVH24_006184, DVH24_003229, DVH24_013097, DVH24_034594, DVH24_031637, DVH24_035491, DVH24_033202, DVH24_013825, DVH24_033201, DVH24_020395, DVH24_013808, DVH24_035674, DVH24_035889, DVH24_010036, DVH24_001218, DVH24_026818, DVH24_038143, DVH24_025896, DVH24_025874, DVH24_025787, DVH24_023320
Mixed, incl. Small MutS-related domain, and Ribosomal protein S11 superfamily: DVH24_016497, DVH24_001637, DVH24_004470, DVH24_006184, DVH24_034594, DVH24_013825, DVH24_020395, DVH24_035674, DVH24_010036, DVH24_038143, DVH24_025874
Mixed, incl. Ribosomal protein S11 superfamily, and Deoxyribonuclease I activity: DVH24_016497, DVH24_004470, DVH24_013825, DVH24_035674, DVH24_038143, DVH24_025874
Small MutS-related domain, and NusG-like: DVH24_001637, DVH24_006184, DVH24_034594, DVH24_020395, DVH24_010036
Mixed, incl. Protein of unknown function DUF1639, and Cellular response to singlet oxygen: DVH24_007436, DVH24_037379, DVH24_012455, DVH24_002016, DVH24_040443, DVH24_003229, DVH24_013097, DVH24_031637, DVH24_035491, DVH24_013808, DVH24_035889, DVH24_001218, DVH24_025896, DVH24_025787
Protein of unknown function DUF1639, and Mitochondria-nucleus signaling pathway: DVH24_037379, DVH24_040443, DVH24_003229, DVH24_035491, DVH24_035889
Mixed, incl. Coenzyme Q-binding protein COQ10-like, and Checkpoint clamp complex: DVH24_012455, DVH24_013097, DVH24_013808, DVH24_001218, DVH24_025787
Mixed, incl. Rdx family, and Protein adenylyltransferase SelO: DVH24_027459, DVH24_007256, DVH24_037336, DVH24_015539, DVH24_018940, DVH24_018942, DVH24_012591, DVH24_023550, DVH24_029744, DVH24_002200, DVH24_040619, DVH24_004559, DVH24_036148, DVH24_041637, DVH24_042014, DVH24_042010, DVH24_031685, DVH24_042264, DVH24_020496, DVH24_024545, DVH24_009088, DVH24_021537, DVH24_001099, DVH24_001597, DVH24_038460, DVH24_038126, DVH24_022778
Mixed, incl. Rdx family, and Protein adenylyltransferase SelO: DVH24_027459, DVH24_007256, DVH24_037336, DVH24_018940, DVH24_018942, DVH24_012591, DVH24_029744, DVH24_040619, DVH24_004559, DVH24_036148, DVH24_041637, DVH24_042014, DVH24_042010, DVH24_031685, DVH24_020496, DVH24_001099, DVH24_001597, DVH24_038460, DVH24_038126
Mixed, incl. Pentatricopeptide repeat-containing protein At1g26460-like, and Afadin/alpha-actinin-binding: DVH24_007256, DVH24_037336, DVH24_018940, DVH24_018942, DVH24_012591, DVH24_029744, DVH24_040619, DVH24_031685, DVH24_020496, DVH24_001597, DVH24_038126
Mixed, incl. Protein adenylyltransferase SelO, and Nit1/2, carbon-nitrogen hydrolase domain: DVH24_018940, DVH24_012591, DVH24_029744, DVH24_020496, DVH24_038126
Mixed, incl. Cold shock domain, and PTBP1-like, RNA recognition motif 2: DVH24_037092, DVH24_028331, DVH24_018854, DVH24_025468, DVH24_025374, DVH24_033849, DVH24_029245, DVH24_029333, DVH24_019184, DVH24_029753, DVH24_029728, DVH24_042702, DVH24_002364, DVH24_002090, DVH24_001933, DVH24_040209, DVH24_040178, DVH24_005669, DVH24_040166, DVH24_032803, DVH24_002480, DVH24_041691, DVH24_021980, DVH24_034517, DVH24_000637, DVH24_031732, DVH24_031924, DVH24_013936, DVH24_020796, DVH24_013901, DVH24_024870, DVH24_015848, DVH24_009953, DVH24_007846, DVH24_008653, DVH24_011598, DVH24_037935, DVH24_001050, DVH24_001499, DVH24_015363, DVH24_015361, DVH24_017890, DVH24_022444, DVH24_025868, DVH24_018495, DVH24_034005
Pentatricopeptide repeat-containing protein At1g26460-like, and ABT1/ESF2, RNA recognition motif: DVH24_007256, DVH24_037336, DVH24_040619, DVH24_031685, DVH24_001597
Selenoprotein F/M, and Rdx family: DVH24_027459, DVH24_036148, DVH24_041637, DVH24_042014, DVH24_042010, DVH24_001099
Mixed, incl. Cold shock domain, and PTBP1-like, RNA recognition motif 2: DVH24_037092, DVH24_028331, DVH24_025468, DVH24_025374, DVH24_033849, DVH24_029245, DVH24_029333, DVH24_019184, DVH24_029753, DVH24_029728, DVH24_042702, DVH24_002364, DVH24_001933, DVH24_040178, DVH24_005669, DVH24_032803, DVH24_041691, DVH24_034517, DVH24_000637, DVH24_031732, DVH24_031924, DVH24_013936, DVH24_013901, DVH24_024870, DVH24_015848, DVH24_009953, DVH24_011598, DVH24_001050, DVH24_015363, DVH24_015361, DVH24_017890, DVH24_022444, DVH24_025868, DVH24_018495, DVH24_034005
Mixed, incl. Afadin/alpha-actinin-binding, and Protein localization to spindle pole body: DVH24_015539, DVH24_023550, DVH24_002200, DVH24_042264, DVH24_024545
Mostly uncharacterized, incl. Fanconi anaemia nuclear complex, and Glycosyl transferase CAP10 domain: DVH24_028110, DVH24_007146, DVH24_037256, DVH24_037471, DVH24_007321, DVH24_013248, DVH24_037347, DVH24_007313, DVH24_012733, DVH24_016541, DVH24_029429, DVH24_012361, DVH24_021300, DVH24_029430, DVH24_029891, DVH24_029273, DVH24_023530, DVH24_023523, DVH24_019265, DVH24_040087, DVH24_019883, DVH24_023571, DVH24_040564, DVH24_040729, DVH24_040568, DVH24_041388, DVH24_041418, DVH24_036527, DVH24_016929, DVH24_016883, DVH24_014396, DVH24_034410, DVH24_028547, DVH24_031666, DVH24_006900, DVH24_032389, DVH24_007978, DVH24_024760, DVH24_008230, DVH24_008036, DVH24_008015, DVH24_009701, DVH24_009064, DVH24_010520, DVH24_009703, MYBR7, DVH24_001180, DVH24_015126, DVH24_001179, DVH24_003871, DVH24_006567, DVH24_006676, DVH24_018092, DVH24_025912, DVH24_014486, DVH24_026453, DVH24_026522, DVH24_022548
Mostly uncharacterized, incl. Fanconi anaemia nuclear complex, and Defense response to Gram-negative bacterium: DVH24_028110, DVH24_007146, DVH24_037256, DVH24_037347, DVH24_007313, DVH24_016541, DVH24_029429, DVH24_012361, DVH24_021300, DVH24_029430, DVH24_029891, DVH24_029273, DVH24_023530, DVH24_023523, DVH24_019265, DVH24_040087, DVH24_019883, DVH24_040729, DVH24_040568, DVH24_041388, DVH24_041418, DVH24_036527, DVH24_016929, DVH24_016883, DVH24_014396, DVH24_034410, DVH24_028547, DVH24_031666, DVH24_032389, DVH24_007978, DVH24_008230, DVH24_009701, DVH24_010520, DVH24_009703, MYBR7, DVH24_001180, DVH24_015126, DVH24_001179, DVH24_003871, DVH24_006676, DVH24_018092, DVH24_014486, DVH24_026453, DVH24_026522
Mostly uncharacterized, incl. Fanconi anaemia nuclear complex, and Defense response to Gram-negative bacterium: DVH24_028110, DVH24_007146, DVH24_037256, DVH24_037347, DVH24_007313, DVH24_016541, DVH24_029429, DVH24_012361, DVH24_021300, DVH24_029430, DVH24_029891, DVH24_029273, DVH24_019265, DVH24_040087, DVH24_040729, DVH24_040568, DVH24_041388, DVH24_041418, DVH24_036527, DVH24_016929, DVH24_016883, DVH24_014396, DVH24_034410, DVH24_028547, DVH24_031666, DVH24_032389, DVH24_007978, DVH24_008230, DVH24_009701, DVH24_010520, DVH24_009703, MYBR7, DVH24_001180, DVH24_015126, DVH24_001179, DVH24_018092, DVH24_014486, DVH24_026453, DVH24_026522
Mixed, incl. Fanconi anaemia nuclear complex, and Ppx/GppA phosphatase: DVH24_028110, DVH24_007146, DVH24_037347, DVH24_016541, DVH24_029429, DVH24_021300, DVH24_029430, DVH24_029891, DVH24_029273, DVH24_019265, DVH24_040087, DVH24_040729, DVH24_041388, DVH24_041418, DVH24_036527, DVH24_016929, DVH24_016883, DVH24_014396, DVH24_034410, DVH24_031666, DVH24_032389, DVH24_008230, DVH24_010520, DVH24_001180, DVH24_015126, DVH24_001179, DVH24_018092, DVH24_014486, DVH24_026453, DVH24_026522
Mixed, incl. Fanconi anaemia nuclear complex, and Ppx/GppA phosphatase: DVH24_028110, DVH24_037347, DVH24_016541, DVH24_029429, DVH24_021300, DVH24_029430, DVH24_029891, DVH24_029273, DVH24_019265, DVH24_040087, DVH24_041388, DVH24_041418, DVH24_036527, DVH24_016929, DVH24_031666, DVH24_032389, DVH24_008230, DVH24_010520, DVH24_001180, DVH24_015126, DVH24_001179, DVH24_018092, DVH24_014486, DVH24_026453
Mixed, incl. Fanconi anaemia nuclear complex, and Ppx/GppA phosphatase: DVH24_028110, DVH24_016541, DVH24_029429, DVH24_029430, DVH24_029891, DVH24_029273, DVH24_041418, DVH24_036527, DVH24_016929, DVH24_032389, DVH24_010520, DVH24_018092, DVH24_026453
Fanconi anemia group E protein, and Fanconi anaemia nuclear complex: DVH24_028110, DVH24_029429, DVH24_029430, DVH24_029891, DVH24_010520, DVH24_018092
Mixed, incl. Cold shock domain, and PTBP1-like, RNA recognition motif 2: DVH24_037092, DVH24_025468, DVH24_025374, DVH24_033849, DVH24_029245, DVH24_019184, DVH24_029753, DVH24_029728, DVH24_042702, DVH24_002364, DVH24_001933, DVH24_040178, DVH24_005669, DVH24_032803, DVH24_041691, DVH24_034517, DVH24_031732, DVH24_031924, DVH24_013936, DVH24_013901, DVH24_024870, DVH24_015848, DVH24_009953, DVH24_011598, DVH24_001050, DVH24_017890, DVH24_022444, DVH24_025868, DVH24_018495
Uncharacterized membrane protein At3g27390-like, and Dof zinc finger protein: DVH24_037347, DVH24_021300, DVH24_040087, DVH24_031666, DVH24_014486
Defense response to Gram-negative bacterium, and Receptor-like kinase WAK-like: DVH24_007146, DVH24_040729, DVH24_016883, DVH24_014396, DVH24_034410, DVH24_026522
Mixed, incl. Cold shock domain, and TAF15/EWS/TLS family: DVH24_037092, DVH24_025374, DVH24_033849, DVH24_029245, DVH24_029753, DVH24_029728, DVH24_042702, DVH24_002364, DVH24_001933, DVH24_005669, DVH24_041691, DVH24_034517, DVH24_031924, DVH24_013936, DVH24_013901, DVH24_015848, DVH24_009953, DVH24_011598, DVH24_017890, DVH24_022444, DVH24_025868, DVH24_018495
Mixed, incl. Munc13 homology 1, and PHR1-like: DVH24_007313, DVH24_040568, DVH24_028547, DVH24_007978, MYBR7
Mixed, incl. Cold shock domain, and TAF15/EWS/TLS family: DVH24_025374, DVH24_033849, DVH24_029245, DVH24_029753, DVH24_029728, DVH24_042702, DVH24_002364, DVH24_041691, DVH24_034517, DVH24_031924, DVH24_013901, DVH24_011598, DVH24_022444, DVH24_025868, DVH24_018495
Mixed, incl. Glycosyl transferase CAP10 domain, and PAR1 protein: DVH24_037471, DVH24_007321, DVH24_013248, DVH24_040564, DVH24_006900, DVH24_024760, DVH24_008015, DVH24_009064, DVH24_006567, DVH24_025912, DVH24_022548
Mixed, incl. PAR1 protein, and Peroxiredoxin-like 2A/B/C: DVH24_037471, DVH24_007321, DVH24_040564, DVH24_024760, DVH24_006567, DVH24_022548
Mixed, incl. Cold shock domain, and TAF15/EWS/TLS family: DVH24_025374, DVH24_033849, DVH24_029245, DVH24_029753, DVH24_029728, DVH24_002364, DVH24_041691, DVH24_031924, DVH24_011598, DVH24_018495
